# Carotenoid biosynthesis - Fontisphaera persica
KEGG pathway fpes00906
Organism: Fontisphaera persica (Prokaryotes > Bacteria > Verrucomicrobiota > Fontisphaera)
The steps and any description are KEGG's general ones. This genome's genes are matched to them by orthology.
Class: Metabolism > Metabolism of terpenoids and polyketides

Lycopene biosynthesis, geranylgeranyl-PP => lycopene (module M00097, complete in this genome):
1. Geranylgeranyl diphosphate => Prephytoene diphosphate. 2 Geranylgeranyl diphosphate <=> Diphosphate + Prephytoene diphosphate (R02065, EC 2.5.1.32). Catalysed by 15-cis-phytoene synthase: hpnD (NXS98_14120).
2. Prephytoene diphosphate => 15-cis-Phytoene. Prephytoene diphosphate <=> Diphosphate + 15-cis-Phytoene (R04218, EC 2.5.1.32). Catalysed by 15-cis-phytoene synthase: hpnD.
3. 15-cis-Phytoene => 15,9'-dicis-Phytofluene. Reaction R09653. No gene is listed for this step.
4. 15,9'-dicis-Phytofluene => 9,15,9'-tricis-zeta-Carotene. Reaction R09654. No gene is listed for this step.
5. 9,15,9'-tricis-zeta-Carotene => 9,9'-dicis-zeta-Carotene. Reaction R09655. No gene is listed for this step.
6. 9,9'-dicis-zeta-Carotene => 7,9,9'-tricis-Neurosporene. Reaction R09656. No gene is listed for this step.
7. 7,9,9'-tricis-Neurosporene => 7,9,7',9'-tetracis-Lycopene. Reaction R09658. No gene is listed for this step.
8. 7,9,7',9'-tetracis-Lycopene => Lycopene. Reaction R07512. No gene is listed for this step.
9. From the product of step 2: 15-cis-Phytoene => all-trans-Phytofluene. 15-cis-Phytoene + Acceptor <=> all-trans-Phytofluene + Reduced acceptor (R09692, EC 1.3.99.28, 1.3.99.29, 1.3.99.31). Catalysed by phytoene desaturase: crtI (NXS98_08130).
10. all-trans-Phytofluene => all-trans-zeta-Carotene. all-trans-Phytofluene + Acceptor <=> all-trans-zeta-Carotene + Reduced acceptor (R04787, EC 1.3.99.28, 1.3.99.29, 1.3.99.31). Catalysed by phytoene desaturase: crtI.
11. all-trans-zeta-Carotene => all-trans-Neurosporene. all-trans-zeta-Carotene + Reduced acceptor + Oxygen <=> all-trans-Neurosporene + 2 H2O + Acceptor (R04798, EC 1.3.99.26, 1.3.99.28, 1.3.99.31). Catalysed by phytoene desaturase: crtI.
12. all-trans-Neurosporene => Lycopene. all-trans-Neurosporene + Reduced acceptor + Oxygen <=> Lycopene + Acceptor + 2 H2O (R04800, EC 1.3.99.26, 1.3.99.31). Catalysed by phytoene desaturase: crtI.

Further reactions:
- Prephytoene diphosphate => 15-cis-Phytoene. Prephytoene diphosphate <=> all-trans-Phytoene + Diphosphate (R07270, EC 2.5.1.32). Catalysed by 15-cis-phytoene synthase: hpnD.

Modules complete in this genome:
- Lycopene biosynthesis, geranylgeranyl-PP => lycopene (M00097)
